Pathway: Inositol phosphate metabolism - Stutzerimonas decontaminans
KEGG pathway pstu00562
Organism: Stutzerimonas decontaminans (Prokaryotes > Bacteria > other Gammaproteobacteria > Stutzerimonas)
The steps and any description are KEGG's general ones. This genome's genes are matched to them by orthology.
Class: Metabolism > Carbohydrate metabolism

## Reactions
- 1D-myo-Inositol 3-phosphate => myo-Inositol. 1D-myo-Inositol 3-phosphate + H2O <=> myo-Inositol + Orthophosphate (R01187, EC 3.1.3.25). Catalysed by myo-inositol-1(or 4)-monophosphatase: UIB01_05810, UIB01_14090.
- Inositol 1-phosphate => myo-Inositol. Inositol 1-phosphate + H2O <=> myo-Inositol + Orthophosphate (R01185, EC 3.1.3.25). Catalysed by myo-inositol-1(or 4)-monophosphatase: UIB01_05810, UIB01_14090.
- 3-Oxopropanoate => Acetyl-CoA. 3-Oxopropanoate + CoA + NAD+ <=> Acetyl-CoA + CO2 + NADH + H+ (R00705, EC 1.2.1.18, 1.2.1.27). Catalysed by malonate-semialdehyde dehydrogenase (acetylating) / methylmalonate-semialdehyde dehydrogenase: UIB01_12380, UIB01_19135.
- 3-Oxopropanoate => Acetyl-CoA. 3-Oxopropanoate + CoA + NADP+ <=> Acetyl-CoA + CO2 + NADPH + H+ (R00706, EC 1.2.1.18). Catalysed by malonate-semialdehyde dehydrogenase (acetylating) / methylmalonate-semialdehyde dehydrogenase: UIB01_12380, UIB01_19135.
- Glycerone phosphate => D-Glyceraldehyde 3-phosphate. D-Glyceraldehyde 3-phosphate <=> Glycerone phosphate (R01015, EC 5.3.1.1). Catalysed by triosephosphate isomerase (TIM): UIB01_17100.
- myo-Inositol 4-phosphate => myo-Inositol. myo-Inositol 4-phosphate + H2O <=> myo-Inositol + Orthophosphate (R01186, EC 3.1.3.25). Catalysed by myo-inositol-1(or 4)-monophosphatase: UIB01_05810, UIB01_14090.
- Phytic acid => D-myo-Inositol 1,2,4,5,6-pentakisphosphate. Phytic acid + H2O <=> D-myo-Inositol 1,2,4,5,6-pentakisphosphate + Orthophosphate (R03371, EC 3.1.3.8). Catalysed by 3-phytase: UIB01_12265.
